Pathway: D-Amino acid metabolism - Neoarius graeffei (lesser salmon catfish)
KEGG pathway ngra00470
Organism: Neoarius graeffei (lesser salmon catfish) (Eukaryotes > Animals > Fishes > Siluriformes)
Projected from a reference pathway through KEGG orthologs, so not all of it need apply to this organism.
Class: Metabolism > Metabolism of other amino acids

## Reactions
cis-4-Hydroxy-D-proline => 1-Pyrroline-4-hydroxy-2-carboxylate. cis-4-Hydroxy-D-proline + Oxygen <=> 1-Pyrroline-4-hydroxy-2-carboxylate + Hydrogen peroxide (R04221, EC 1.4.3.3). Catalysed by D-amino-acid oxidase: 132872661.
D-Ornithine => 5-Amino-2-oxopentanoic acid. D-Ornithine + H2O + Oxygen <=> 5-Amino-2-oxopentanoic acid + Ammonia + Hydrogen peroxide (R02457, EC 1.4.3.3). Catalysed by D-amino-acid oxidase: 132872661.
D-Arginine => 5-Guanidino-2-oxopentanoate. D-Arginine + H2O + Oxygen <=> 5-Guanidino-2-oxopentanoate + Ammonia + Hydrogen peroxide (R02923, EC 1.4.3.3). Catalysed by D-amino-acid oxidase: 132872661.
D-Aspartate => Oxaloacetate. D-Aspartate + H2O + Oxygen <=> Oxaloacetate + Ammonia + Hydrogen peroxide (R00359, EC 1.4.3.1). Catalysed by D-aspartate oxidase: 132894530, ddo (132894532).
D-Glutamine => D-Glutamate. D-Glutamine + H2O <=> D-Glutamate + Ammonia (R01579, EC 3.5.1.2). Catalysed by glutaminase: gls2b (132874197), glsa (132874979), glsl (132890849), glsb (132892083), gls2a (132892566).
D-Serine <=> Pyruvate. D-Serine <=> Pyruvate + Ammonia (R00221, EC 4.3.1.18). Catalysed by D-serine ammonia-lyase: zgc:162816 (132899688).
D-Proline => 1-Pyrroline-2-carboxylate. D-Proline + Oxygen <=> 1-Pyrroline-2-carboxylate + Hydrogen peroxide (R02894, EC 1.4.3.3). Catalysed by D-amino-acid oxidase: 132872661.
